Ethylene biosynthesis from methionine

Organism: Populus trichocarpa
Source: Plant Reactome R-PTI-1119334; GO: ethylene biosynthetic process (GO:0009693)

Inferred computationally, by protein orthology, from the curated rice pathway; names of forms and residue numbers follow that pathway's proteins.

Parent pathway: Ethylene biosynthesis and signaling

Steps in order:

Step 1. Methionine adenosyltransferase
Reaction: L-Met + ATP + H2O -> AdoMet + Pi + PPi
Takes place in: cytosol
Catalyst: S-adenosylmethionine synthetases, methionine adenosyltransferase activity (EC 2.5.1.6)
Where:
  L-Met = L-methionine zwitterion
  AdoMet = S-adenosyl-L-methionine zwitterion
  S-adenosylmethionine synthetases = any of Homologues of S-adenosylmethionine synthetase (LOC_OS05G04510.1), Homologues of S-adenosylmethionine synthetase 2 (LOC_OS07G29440.1)
  Homologues of S-adenosylmethionine synthetase (LOC_OS05G04510.1) = any of METK1, LOC18109929
  Homologues of S-adenosylmethionine synthetase 2 (LOC_OS07G29440.1) = any of LOC7468135, METK3
Follows, from another pathway: 5-methyltetrahydropteroyltriglutamate--homocysteine S-methyltransferase (in S-adenosyl-L-methionine cycle)
Followed by: step 2

Step 2. 1-aminocyclopropane-1-carboxylate synthase
Reaction: AdoMet -> 5'-methylthioadenosine + 1-aminocyclopropane-1-carboxylate
Takes place in: cytosol
Catalyst: aminocyclopropane carboxylate synthetase, 1-aminocyclopropane-1-carboxylate synthase activity (EC 4.4.1.14)
Where:
  5'-methylthioadenosine = 5'-S-methyl-5'-thioadenosine
  1-aminocyclopropane-1-carboxylate = 1-aminocyclopropanecarboxylic acid
  aminocyclopropane carboxylate synthetase = any of LOC7457358, Homologues of aminocyclopropane carboxylase synthase (LOC_OS01G09700.1), Homologues of aminocyclopropane carboxylase synthase (LOC_OS03G51740.1)
  Homologues of aminocyclopropane carboxylase synthase (LOC_OS01G09700.1) = any of LOC7497612, LOC18107686
  Homologues of aminocyclopropane carboxylase synthase (LOC_OS03G51740.1) = any of LOC7465553, LOC7472629, LOC7497311
Followed by: step 3
Leads on, in another pathway, to: Methylthioadenosine nucleosidase (in Methionine salvage pathway)

Step 3. 1-aminocyclopropane-1-carboxylate oxidase
Reaction: 1-aminocyclopropane-1-carboxylate + AscH- + O2 -> CO2 + H2O + L-dehydro-ascorbate + ethylene + HCN
Takes place in: cytosol
Catalyst: Homologues of 1-aminocyclopropane-1-carboxylate oxidase protein (LOC_OS09G27820.1), 1-aminocyclopropane-1-carboxylate oxidase activity (EC 1.14.17.4)
Where:
  AscH- = L-ascorbate
  ethylene = ethene
  HCN = hydrogen cyanide
  Homologues of 1-aminocyclopropane-1-carboxylate oxidase protein (LOC_OS09G27820.1) = any of LOC7489875, LOC7468528, LOC18097294, LOC7484327

Members (14): LOC18097294, LOC18107686, LOC18109929, LOC7457358, LOC7465553, LOC7468135, LOC7468528, LOC7472629, LOC7484327, LOC7489875, LOC7497311, LOC7497612, METK1, METK3